MapMan bin: Phytohormone action > signalling peptides > NCRP (non-cysteine-rich-peptide) category > GLV/RGF/CLEL-peptide activity > RGF-peptide receptor (RGFR)
Species: Cucumis sativus L.
Database: MapMan bin assignment (PLAZA 5.0)
Identifier: 11.10.1.8.2
Parent bin: Phytohormone action > signalling peptides > NCRP (non-cysteine-rich-peptide) category > GLV/RGF/CLEL-peptide activity

Genes assigned to this bin (7):
CsaV3_1G001300, CsaV3_2G012040, CsaV3_3G011300, CsaV3_7G024830, CsaV3_6G004940, CsaV3_7G021540, CsaV3_1G008710
